1-deoxy-D-xylulose 5-phosphate biosynthesis in Falsiruegeria litorea R37

Class: Metabolic intermediate biosynthesis. Proteins placed by automatic annotation (unreviewed entries).

Sub-pathway: 1-deoxy-D-xylulose 5-phosphate from D-glyceraldehyde 3-phosphate and pyruvate
Step 1 of 1: 1-deoxy-D-xylulose-5-phosphate synthase (EC 2.2.1.7). Genes: dxs_1 (TRL7639_00011, A0A1Y5R6T8)
  D-glyceraldehyde 3-phosphate + pyruvate + H(+) = 1-deoxy-D-xylulose 5-phosphate + CO2 [RHEA:12605]
